MapMan bin: Protein homeostasis > proteolysis > metallopeptidase activities > M16 families > peptidase (Nardilysin-like)
Species: Brassica oleracea
Database: MapMan bin assignment (PLAZA 5.0)
Identifier: 19.4.5.4.2
Parent bin: Protein homeostasis > proteolysis > metallopeptidase activities > M16 families

Genes assigned to this bin (8):
BolC4t21939H, BolC4t25051H, BolC5t29275H, BolC6t37600H, BolC6t37601H, BolC8t47069H, BolC8t50901H, BolC8t52622H
